Organism: Minwuia thermotolerans. Proteins placed by automatic annotation (unreviewed entries).

Sub-pathway: S-methyl-5-thio-alpha-D-ribose 1-phosphate from S-methyl-5'-thioadenosine (phosphorylase route)
Step 1 of 1: S-methyl-5'-thioadenosine phosphorylase (EC 2.4.2.28). Genes: mtnP (CVT23_14345, A0A2M9G0A5)
  S-methyl-5'-thioadenosine + phosphate = 5-(methylsulfanyl)-alpha-D-ribose 1-phosphate + adenine [RHEA:11852]

Sub-pathway: L-methionine from S-methyl-5-thio-alpha-D-ribose 1-phosphate
Step 1 of 6: S-methyl-5-thioribose-1-phosphate isomerase (EC 5.3.1.23). Genes: mtnA (CVT23_18605, A0A2M9FX61)
  5-(methylsulfanyl)-alpha-D-ribose 1-phosphate = 5-(methylsulfanyl)-D-ribulose 1-phosphate [RHEA:19989]
  5-deoxy-alpha-D-ribose 1-phosphate = 5-deoxy-D-ribulose 1-phosphate [RHEA:61296]

Pathway: L-methionine biosynthesis via salvage pathway (amino-acid biosynthesis) in Minwuia thermotolerans.
